Organism: Desulfonatronospira thiodismutans ASO3-1. Proteins placed by automatic annotation (unreviewed entries).

Sub-pathway: uracil from uridine (phosphorylase route)
Step 1 of 1: uridine phosphorylase (EC 2.4.2.3); pyrimidine-nucleoside phosphorylase (EC 2.4.2.2). Genes: Dthio_PD2148 (D6SPU6)
  uridine + phosphate = alpha-D-ribose 1-phosphate + uracil [RHEA:24388]

Pathway: UMP biosynthesis via salvage pathway (pyrimidine metabolism) in Desulfonatronospira thiodismutans ASO3-1.
